Gut microbiome atlas model msp_0515: Pyrimidine metabolism
Organism: unclassified Clostridium (metagenomic species pangenome msp_0515)
58 reactions.
The model file names no subsystems; reactions are grouped by the subsystem or pathway that their identifiers have in BiGG, VMH, KEGG or MetaCyc, so a group may be only a fragment of its pathway.

- ATP + 2'-Deoxy-5-hydroxymethylcytidine-5'-diphosphate <-> ADP + 2'-Deoxy-5-hydroxymethylcytidine-5'-triphosphate in the cytosol. rxn00107 (EC 2.7.4.6), no gene assigned.
- ATP + UDP <-> ADP + UTP in the cytosol. ATP:nucleoside-diphosphate phosphatransferase (EC 2.7.4.6), no gene assigned.
- UTP + Cytidine -> UDP + CMP in the cytosol. UTP:cytidine 5'-phosphotransferase (EC 2.7.1.48), no gene assigned.
- ATP + NH3 + UTP <-> ADP + Phosphate + CTP + 2 H+ in the cytosol. UTP:ammonia ligase(ADP-forming) (EC 6.3.4.2), no gene assigned.
- H2O + CTP -> PPi + CMP in the cytosol. CTP pyrophosphohydrolase (EC 3.6.1.8), no gene assigned.
- ATP + CDP <-> ADP + CTP in the cytosol. ATP:nucleoside-diphosphate phosphatransferase (EC 2.7.4.6), no gene assigned.
- H2O + ATP + L-Glutamine + UTP -> ADP + Phosphate + L-Glutamate + CTP + 2 H+ in the cytosol. UTP:ammonia ligase(ADP-forming) (EC 6.3.4.2), no gene assigned.
- H2O + UTP -> PPi + UMP in the cytosol. Uridine triphosphate pyrophosphohydrolase (EC 3.6.1.8, 3.6.1.19), no gene assigned.
- ATP + UMP <-> ADP + UDP in the cytosol. ATP:nucleoside-phosphate phosphotransferase (EC 2.7.4.4, 2.7.4.14, 2.7.4.22, 2.7.4.-), no gene assigned.
- H2O + UMP -> Phosphate + H+ + Uridine in the cytosol. Uridine 5'-monophosphate phosphohydrolase (EC 3.1.3.5, 3.1.3.5), no gene assigned.
- ATP + Uridine -> ADP + UMP in the cytosol. ATP:uridine 5'-phosphotransferase (EC 2.7.1.48), no gene assigned.
- H+ + Orotidylic acid <-> CO2 + UMP in the cytosol. Orotidine-5'-phosphate carboxy-lyase (EC 4.1.1.23), no gene assigned.
- UTP + Uridine -> UDP + UMP in the cytosol. UTP:uridine 5'-phosphotransferase (EC 2.7.1.48), no gene assigned.
- GTP + Uridine -> GDP + UMP in the cytosol. GTP:uridine 5'-phosphotransferase (EC 2.7.1.48), no gene assigned.
- ITP + Uridine -> IDP + UMP in the cytosol. ITP:uridine 5'-phosphotransferase (EC 2.7.1.48), no gene assigned.
- Phosphate + H+ + Uridine <-> Uracil + Ribose 1-phosphate in the cytosol. Uridine:orthophosphate ribosyltransferase (EC 2.4.2.2, 2.4.2.3), no gene assigned.
- Uracil + PRPP -> PPi + UMP in the cytosol. UMP:pyrophosphate phosphoribosyltransferase (EC 2.4.2.9), no gene assigned.
- Phosphate + H+ + Deoxyuridine <-> Uracil + deoxyribose-1-phosphate in the cytosol. deoxyuridine:orthophosphate 2-deoxy-D-ribosyltransferase (EC 2.4.2.1, 2.4.2.4, 2.4.2.23, 2.4.2.2), no gene assigned.
- Phosphate + H+ + Thymidine <-> Thymine + deoxyribose-1-phosphate in the cytosol. Thymidine:orthophosphate deoxyribosyltransferase (EC 2.4.2.4), no gene assigned.
- Phosphate + H+ + Cytidine <-> Cytosine + Ribose 1-phosphate in the cytosol. Cytidine:orthophosphate alpha-D-ribosyltransferase (EC 2.4.2.2), no gene assigned.
- H2O + CMP <-> ribose-5-phosphate + Cytosine in the cytosol. Cytidine-5'-monophosphate phosphoribo(deoxyribo)hydrolase (EC 3.2.2.10), no gene assigned.
- H2O + H+ + Cytosine -> NH3 + Uracil in the cytosol. Cytosine aminohydrolase (EC 3.5.4.1), no gene assigned.
- dGTP + Uridine -> UMP + dGDP in the cytosol. dGTP:uridine 5'-phosphotransferase (EC 2.7.1.48), no gene assigned.
- Uridine + dUTP -> UMP + dUDP in the cytosol. dUTP:uridine 5'-phosphotransferase (EC 2.7.1.48), no gene assigned.
- ATP + dUMP <-> ADP + dUDP in the cytosol. ATP:dTMP phosphotransferase (EC 2.7.4.4, 2.7.4.9), no gene assigned.
- ATP + dUDP <-> ADP + dUTP in the cytosol. ATP:nucleoside-diphosphate phosphatransferase (EC 2.7.4.6), no gene assigned.
- H2O + dUTP -> PPi + dUMP in the cytosol. dUTP nucleotidohydrolase (EC 3.6.1.19, 3.6.1.23), no gene assigned.
- H2O + dUMP -> Phosphate + H+ + Deoxyuridine in the cytosol. 5'-nucleotidase (dUMP) (EC 3.1.3.5, 3.1.3.5), no gene assigned.
- ATP + Deoxyuridine -> ADP + dUMP in the cytosol. ATP:deoxyuridine 5'-phosphotransferase (EC 2.7.1.21), no gene assigned.
- dUTP + Cytidine -> CMP + dUDP in the cytosol. dUTP:cytidine 5'-phosphotransferase (EC 2.7.1.48), no gene assigned.
- UTP + trdrd -> H2O + dUTP + trdox in the cytosol. Ribonucleotide reductase: UTP (EC 1.17.4.2), no gene assigned.
- H2O + UDP-glucose -> Glucose-1-phosphate + UMP in the cytosol. UDPglucose pyrophosphohydrolase (EC 3.6.1.8, 3.6.1.9, 3.6.1.45), no gene assigned.
- H2O + CMP -> Phosphate + H+ + Cytidine in the cytosol. Cytidine-5'-monophosphate phosphohydrolase (EC 3.1.3.5, 3.1.3.5), no gene assigned.
- ATP + Cytidine -> ADP + CMP in the cytosol. ATP:cytidine 5'-phosphotransferase (EC 2.7.1.48), no gene assigned.
- GTP + Cytidine -> GDP + CMP in the cytosol. GTP:cytidine 5'-phosphotransferase (EC 2.7.1.48), no gene assigned.
- ITP + Cytidine -> CMP + IDP in the cytosol. ITP:cytidine 5'-phosphotransferase (EC 2.7.1.48), no gene assigned.
- H2O + H+ + Cytidine -> NH3 + Uridine in the cytosol. Cytidine aminohydrolase (EC 3.5.4.5), no gene assigned.
- dGTP + Cytidine -> CMP + dGDP in the cytosol. dGTP:cytidine 5'-phosphotransferase (EC 2.7.1.48), no gene assigned.
- ATP + CMP <-> ADP + CDP in the cytosol. ATP:CMP phosphotransferase (EC 2.7.4.14), no gene assigned.
- H2O + 2 ATP + L-Glutamine + H2CO3 -> 2 ADP + Phosphate + L-Glutamate + H+ + Carbamoylphosphate in the cytosol. Carbon-dioxide:L-glutamine amido-ligase (ADP-forming, (EC 6.3.5.5), no gene assigned.
- L-Aspartate + Carbamoylphosphate -> Phosphate + 2 H+ + N-Carbamoyl-L-aspartate in the cytosol. Carbamoyl-phosphate:L-aspartate carbamoyltransferase (EC 2.1.3.2), no gene assigned.
- H2O + S-Dihydroorotate <-> H+ + N-Carbamoyl-L-aspartate in the cytosol. (S)-Dihydroorotate amidohydrolase (EC 3.5.2.3), no gene assigned.
- H2O + 2 H+ + 3-Ureidopropanoate -> CO2 + NH3 + beta-Alanine in the cytosol. N-Carbamoyl-beta-alanine amidohydrolase (EC 3.5.1.6), no gene assigned.
- H2O + H+ + 5-Methylcytosine -> NH3 + Thymine in the cytosol. 5-Methylcytosine aminohydrolase (EC 3.5.4.1), no gene assigned.
- ATP + dTMP <-> ADP + dTDP in the cytosol. ATP:dTMP phosphotransferase (EC 2.7.4.12, 2.7.4.9), no gene assigned.
- H2O + H+ + Deoxycytidine -> NH3 + Deoxyuridine in the cytosol. Deoxycytidine aminohydrolase (EC 3.5.4.14, 3.5.4.5), no gene assigned.
- ATP + Pseudouridine -> ADP + Pseudouridine 5'-phosphate in the cytosol. ATP:pseudouridine 5'-phosphotransferase (EC 2.7.1.83), no gene assigned.
- H2O + 2',3'-Cyclic UMP -> 3'-UMP in the cytosol. 2',3'-Cyclic UMP 3'-nucleotidohydrolase (EC 3.1.4.16), no gene assigned.
- H2O + 3'-UMP -> Phosphate + H+ + Uridine in the cytosol. Uridine 3'-monophosphate phosphohydrolase (EC 3.1.3.6), no gene assigned.
- H2O + 2',3'-Cyclic CMP -> 3'-CMP in the cytosol. 2',3'-Cyclic CMP 3'-nucleotidohydrolase (EC 3.1.4.16), no gene assigned.
- H2O + 3'-CMP -> Phosphate + H+ + Cytidine in the cytosol. Cytidine 3'-phosphate phosphohydrolase (EC 3.1.3.6), no gene assigned.
- H2O + 2 H+ + 3-Ureidoisobutyrate -> CO2 + NH3 + 3-Aminoisobutanoate in the cytosol. 3-Ureidoisobutyrate amidohydrolase (EC 3.5.1.6), no gene assigned.
- NADP + trdrd -> NADPH + H+ + trdox in the cytosol. TRDR (EC 1.6.4.5, 1.8.1.9), no gene assigned.
- UDP + trdrd -> H2O + dUDP + trdox in the cytosol. 2'-Deoxyuridine 5'-diphosphate:oxidized-thioredoxin (EC 1.17.4.1), no gene assigned.
- O2 + S-Dihydroorotate -> H2O2 + Orotate in the cytosol. (S)-Dihydroorotate:oxygen oxidoreductase (EC 1.3.3.1, 1.3.99.11), no gene assigned.
- NADH + H+ + Orotate -> NAD + S-Dihydroorotate in the cytosol. (S)-Dihydroorotate:(acceptor) oxidoreductase (EC 1.3.1.14, 1.3.99.11, 1.3.3.2), no gene assigned.
- S-Dihydroorotate + Chinone -> Orotate + Quinol in the cytosol. (S)-dihydroorotate:quinone oxidoreductase (EC 1.3.5.2), no gene assigned.
- PRPP + Orotate -> PPi + Orotidylic acid in the cytosol. Orotidine-5'-phosphate:pyrophosphate phosphoribosyltransferase (EC 2.4.2.10), no gene assigned.